Organism: Jeotgalibacillus malaysiensis. Proteins placed by automatic annotation (unreviewed entries).

Sub-pathway: CTP from cytidine
Step 1 of 3: uridine/cytidine kinase (EC 2.7.1.48). Genes: udk (JMA_22850, A0A0B5ASE5)
  cytidine + ATP = CMP + ADP + H(+) [RHEA:24674]
  uridine + ATP = UMP + ADP + H(+) [RHEA:16825]

Pathway: CTP biosynthesis via salvage pathway (pyrimidine metabolism) in Jeotgalibacillus malaysiensis.
